Organism: Bradyrhizobium stylosanthis. Proteins placed by automatic annotation (unreviewed entries).

Sub-pathway: CO(2) and NH(3) from urea (urease route)
Step 1 of 1: urease (EC 3.5.1.5). Genes: ureB (FBZ96_10959, A0A560D8V2), ureC (FBZ96_10961, A0A560D978), ureA (FBZ96_10958, A0A560D984)
  urea + 2 H2O + H(+) = hydrogencarbonate + 2 NH4(+) [RHEA:20557]

Pathway: urea degradation (nitrogen metabolism) in Bradyrhizobium stylosanthis.
